Transporters pathway in Kluyveromyces marxianus (part 4 of 9)
Subsystem of kmar (Kluyveromyces_marxianus-GEM), a genome-scale metabolic model of Kluyveromyces marxianus. It holds 691 reactions and 285 genes.

- ATP [cytoplasm] + H2O [cytoplasm] + Imidazole-4-acetaldehyde [cytoplasm] -> Imidazole-4-acetaldehyde [extracellular] + Orthophosphate [cytoplasm] + ADP [cytoplasm]. T02631 207 0 0 0 0 C7 (1.0Imidazole-4-acetaldehyde(CYTO)+1.0ATP(CYTO)+1.0H2O(CYTO)=>1.0Imidazole-4-acetaldehyde(EXTR)+1.0Orthophosphate(CYTO)+1.0ADP(CYTO)), encoded by COBRAProtein111 or COBRAProtein113 or COBRAProtein448 or COBRAProtein449 or COBRAProtein118 or COBRAProtein436 or COBRAProtein111 or COBRAProtein113 or COBRAProtein448 or COBRAProtein449 or COBRAProtein15 or COBRAProtein777 or COBRAProtein295 or COBRAProtein841 or COBRAProtein118 or COBRAProtein436.
- H+ [extracellular] + (9Z)-Octadecenoic acid [cytoplasm] <-> (9Z)-Octadecenoic acid [extracellular] + H+ [cytoplasm]. T00624 C7 (1.0(9Z)-Octadecenoicacid(CYTO)+1.0H+(EXTR)<=>1.0(9Z)-Octadecenoicacid(EXTR)+1.0H+(CYTO)), encoded by COBRAProtein892 or COBRAProtein896 or COBRAProtein415 or COBRAProtein528.
- H+ [extracellular] + Linoleate [cytoplasm] <-> Linoleate [extracellular] + H+ [cytoplasm]. T00622 C7 (1.0Linoleate(CYTO)+1.0H+(EXTR)<=>1.0Linoleate(EXTR)+1.0H+(CYTO)), encoded by COBRAProtein892 or COBRAProtein896 or COBRAProtein415 or COBRAProtein528.
- H+ [extracellular] + Lactose [extracellular] <-> H+ [cytoplasm] + Lactose [cytoplasm]. T00251 C7 (1.0Lactose(EXTR)+1.0H+(EXTR)<=>1.0Lactose(CYTO)+1.0H+(CYTO)), encoded by COBRAProtein791 or COBRAProtein96 or COBRAProtein97 or COBRAProtein98 or COBRAProtein511 or COBRAProtein382 or COBRAProtein860 or COBRAProtein813 or COBRAProtein882 or COBRAProtein883 or COBRAProtein705 or COBRAProtein254 or COBRAProtein245 or COBRAProtein721 or COBRAProtein898 or COBRAProtein568 or COBRAProtein569 or COBRAProtein570 or COBRAProtein571 or COBRAProtein835 or COBRAProtein903 or COBRAProtein693 or COBRAProtein632 or COBRAProtein281 or COBRAProtein286 or COBRAProtein403 or COBRAProtein772 or COBRAProtein568 or COBRAProtein569 or COBRAProtein570 or COBRAProtein571 or COBRAProtein572 or COBRAProtein835.
- Adipate semialdehyde [cytoplasm] + ATP [cytoplasm] + H2O [cytoplasm] -> Adipate semialdehyde [extracellular] + Orthophosphate [cytoplasm] + ADP [cytoplasm]. T02790 537 0 0 0 0 C7 (1.0Adipatesemialdehyde(CYTO)+1.0ATP(CYTO)+1.0H2O(CYTO)=>1.0Adipatesemialdehyde(EXTR)+1.0Orthophosphate(CYTO)+1.0ADP(CYTO)), encoded by COBRAProtein256 or COBRAProtein525 or COBRAProtein731 or COBRAProtein127 or COBRAProtein556.
- Adipate semialdehyde [cytoplasm] <-> Adipate semialdehyde [extracellular]. T00016 874 C9 (1.0Adipatesemialdehyde(CYTO)<=>1.0Adipatesemialdehyde(EXTR)), encoded by COBRAProtein128 or COBRAProtein226 or COBRAProtein264 or COBRAProtein552 or COBRAProtein599 or COBRAProtein831 or COBRAProtein613.
- AMP [cytoplasm] + ATP [cytoplasm] + H2O [cytoplasm] -> AMP [extracellular] + Orthophosphate [cytoplasm] + ADP [cytoplasm]. T02578 0 0 2457 0 0 C7 (1.0AMP(CYTO)+1.0ATP(CYTO)+1.0H2O(CYTO)=>1.0Orthophosphate(CYTO)+1.0ADP(CYTO)+1.0AMP(EXTR)), encoded by COBRAProtein230 or COBRAProtein111 or COBRAProtein113 or COBRAProtein448 or COBRAProtein449.
- Orthophosphate [extracellular] + H+ [extracellular] -> H+ [cytoplasm] + Orthophosphate [cytoplasm]. T01740 C7 (1.0Orthophosphate(EXTR)+1.0H+(EXTR)=>1.0Orthophosphate(CYTO)+1.0H+(CYTO)), encoded by COBRAProtein702 or COBRAProtein26 or COBRAProtein686 or COBRAProtein26.
- Spermine [extracellular] + H+ [extracellular] -> H+ [cytoplasm] + Spermine [cytoplasm]. T01413 C7 (1.0Spermine(EXTR)+1.0H+(EXTR)=>1.0Spermine(CYTO)+1.0H+(CYTO)), encoded by COBRAProtein12 or COBRAProtein63 or COBRAProtein94 or COBRAProtein426 or COBRAProtein543 or COBRAProtein783 or COBRAProtein12 or COBRAProtein63 or COBRAProtein94 or COBRAProtein426 or COBRAProtein543 or COBRAProtein783 or COBRAProtein12 or COBRAProtein63 or COBRAProtein94 or COBRAProtein426 or COBRAProtein543 or COBRAProtein783 or COBRAProtein12 or COBRAProtein63 or COBRAProtein94 or COBRAProtein426 or COBRAProtein543 or COBRAProtein783 or COBRAProtein1 or COBRAProtein283 or COBRAProtein606 or COBRAProtein63 or COBRAProtein94 or COBRAProtein543 or COBRAProtein783 or COBRAProtein347 or COBRAProtein290 or COBRAProtein637 or COBRAProtein12 or COBRAProtein63 or COBRAProtein426 or COBRAProtein514 or COBRAProtein783 or COBRAProtein19 or COBRAProtein20 or COBRAProtein19 or COBRAProtein20 or COBRAProtein367 or COBRAProtein735 or COBRAProtein591 or COBRAProtein759 or COBRAProtein773 or COBRAProtein774 or COBRAProtein759 or COBRAProtein773 or COBRAProtein774 or COBRAProtein618 or COBRAProtein759 or COBRAProtein773 or COBRAProtein774 or COBRAProtein12 or COBRAProtein426 or COBRAProtein514 or COBRAProtein290 or COBRAProtein637 or COBRAProtein912.
- Spermine [extracellular] + H+ [cytoplasm] <-> H+ [extracellular] + Spermine [cytoplasm]. T01467 C7 (1.0Spermine(EXTR)+1.0H+(CYTO)<=>1.0Spermine(CYTO)+1.0H+(EXTR)), encoded by COBRAProtein61 or COBRAProtein544 or COBRAProtein238 or COBRAProtein141 or COBRAProtein418.
- H2O [extracellular] <-> H2O [cytoplasm]. T00075 C7 (1.0H2O(EXTR)<=>1.0H2O(CYTO)), encoded by COBRAProtein346 or COBRAProtein887.
- ATP [extracellular] <-> ATP [cytoplasm]. T01918 261 C9 (1.0ATP(EXTR)<=>1.0ATP(CYTO)), encoded by COBRAProtein128 or COBRAProtein226 or COBRAProtein264 or COBRAProtein552 or COBRAProtein599 or COBRAProtein831 or COBRAProtein613 or COBRAProtein327.
- AMP [extracellular] <-> AMP [cytoplasm]. T01918 268 C9 (1.0AMP(EXTR)<=>1.0AMP(CYTO)), encoded by COBRAProtein128 or COBRAProtein226 or COBRAProtein264 or COBRAProtein552 or COBRAProtein599 or COBRAProtein831 or COBRAProtein613 or COBRAProtein327.
- H+ [mitochondrion] + CoA [cytoplasm] <-> CoA [mitochondrion] + H+ [cytoplasm]. T01203 C4 (1.0CoA(CYTO)+1.0H+(MITO)<=>1.0CoA(MITO)+1.0H+(CYTO)), encoded by COBRAProtein751 or COBRAProtein273 or COBRAProtein576 or COBRAProtein580 or COBRAProtein851 or COBRAProtein614 or COBRAProtein698 or COBRAProtein659.
- Dehydroascorbate [cytoplasm] <-> Dehydroascorbate [extracellular]. T00016 3455 C9 (1.0Dehydroascorbate(CYTO)<=>1.0Dehydroascorbate(EXTR)), encoded by COBRAProtein128 or COBRAProtein226 or COBRAProtein264 or COBRAProtein552 or COBRAProtein599 or COBRAProtein831 or COBRAProtein613.
- Guanosine [extracellular] <-> Guanosine [cytoplasm]. T01918 336 C7 (1.0Guanosine(EXTR)<=>1.0Guanosine(CYTO)), encoded by COBRAProtein327.
- 5'-Methylthioadenosine [extracellular] <-> 5'-Methylthioadenosine [cytoplasm]. T01918 350 C7 (1.05'-Methylthioadenosine(EXTR)<=>1.05'-Methylthioadenosine(CYTO)), encoded by COBRAProtein327.
- UTP [extracellular] <-> UTP [cytoplasm]. T01918 49 C7 (1.0UTP(EXTR)<=>1.0UTP(CYTO)), encoded by COBRAProtein327.
- UMP [mitochondrion] + UTP [cytoplasm] <-> UTP [mitochondrion] + UMP [cytoplasm]. T01192 C4 (1.0UTP(CYTO)+1.0UMP(MITO)<=>1.0UTP(MITO)+1.0UMP(CYTO)), encoded by COBRAProtein305 or COBRAProtein576 or COBRAProtein851 or COBRAProtein787 or COBRAProtein698.
- UDP [mitochondrion] + UTP [cytoplasm] <-> UTP [mitochondrion] + UDP [cytoplasm]. T01191 C4 (1.0UTP(CYTO)+1.0UDP(MITO)<=>1.0UTP(MITO)+1.0UDP(CYTO)), encoded by COBRAProtein305 or COBRAProtein576 or COBRAProtein851 or COBRAProtein787 or COBRAProtein698.
- UMP [extracellular] <-> UMP [cytoplasm]. T01918 102 C7 (1.0UMP(EXTR)<=>1.0UMP(CYTO)), encoded by COBRAProtein327.
- UDP-alpha-D-galactose [extracellular] + UMP [cytoplasm] <-> UMP [extracellular] + UDP-alpha-D-galactose [cytoplasm]. T02195 C7 (1.0UDP-alpha-D-galactose(EXTR)+1.0UMP(CYTO)<=>1.0UDP-alpha-D-galactose(CYTO)+1.0UMP(EXTR)), encoded by COBRAProtein565.
- UTP [extracellular] + UMP [cytoplasm] <-> UMP [extracellular] + UTP [cytoplasm]. T01192 C9 (1.0UTP(EXTR)+1.0UMP(CYTO)<=>1.0UTP(CYTO)+1.0UMP(EXTR)), encoded by COBRAProtein305 or COBRAProtein851 or COBRAProtein787 or COBRAProtein698.
- UTP [extracellular] + UDP [cytoplasm] <-> UDP [extracellular] + UTP [cytoplasm]. T01191 C9 (1.0UTP(EXTR)+1.0UDP(CYTO)<=>1.0UTP(CYTO)+1.0UDP(EXTR)), encoded by COBRAProtein305 or COBRAProtein851 or COBRAProtein787 or COBRAProtein698.
- UDP-alpha-D-galactose [cytoplasm] <-> UDP-alpha-D-galactose [extracellular]. T00016 4764 C9 (1.0UDP-alpha-D-galactose(CYTO)<=>1.0UDP-alpha-D-galactose(EXTR)), encoded by COBRAProtein128 or COBRAProtein226 or COBRAProtein264 or COBRAProtein552 or COBRAProtein599 or COBRAProtein831 or COBRAProtein613.
- UDP-alpha-D-galactose [extracellular] + UDP [cytoplasm] <-> UDP [extracellular] + UDP-alpha-D-galactose [cytoplasm]. T02198 C7 (1.0UDP-alpha-D-galactose(EXTR)+1.0UDP(CYTO)<=>1.0UDP-alpha-D-galactose(CYTO)+1.0UDP(EXTR)), encoded by COBRAProtein565.
- 4-Aminobenzoate [cytoplasm] <-> 4-Aminobenzoate [extracellular]. T00016 3500 C9 (1.04-Aminobenzoate(CYTO)<=>1.04-Aminobenzoate(EXTR)), encoded by COBRAProtein128 or COBRAProtein226 or COBRAProtein264 or COBRAProtein552 or COBRAProtein599 or COBRAProtein831 or COBRAProtein613.
- Nicotinamide-beta-riboside [extracellular] + H+ [extracellular] -> H+ [cytoplasm] + Nicotinamide-beta-riboside [cytoplasm]. T01652 C7 (1.0Nicotinamide-beta-riboside(EXTR)+1.0H+(EXTR)=>1.0Nicotinamide-beta-riboside(CYTO)+1.0H+(CYTO)), encoded by COBRAProtein184 or COBRAProtein516 or COBRAProtein775 or COBRAProtein112 or COBRAProtein715 or COBRAProtein112 or COBRAProtein715.
- Nicotinamide-beta-riboside [extracellular] <-> Nicotinamide-beta-riboside [cytoplasm]. T01918 98 C7 (1.0Nicotinamide-beta-riboside(EXTR)<=>1.0Nicotinamide-beta-riboside(CYTO)), encoded by COBRAProtein327.
- H+ [extracellular] + Fe2+ [extracellular] -> H+ [cytoplasm] + Fe2+ [cytoplasm]. T01878 C7 (1.0Fe2+(EXTR)+1.0H+(EXTR)=>1.0Fe2+(CYTO)+1.0H+(CYTO)), encoded by COBRAProtein263 or COBRAProtein376 or COBRAProtein412 or COBRAProtein475 or COBRAProtein263 or COBRAProtein376 or COBRAProtein412 or COBRAProtein263 or COBRAProtein376 or COBRAProtein412.
- D-Glycerate [cytoplasm] <-> D-Glycerate [extracellular]. T00016 3491 C9 (1.0D-Glycerate(CYTO)<=>1.0D-Glycerate(EXTR)), encoded by COBRAProtein128 or COBRAProtein226 or COBRAProtein264 or COBRAProtein552 or COBRAProtein599 or COBRAProtein831 or COBRAProtein613.
- H+ [extracellular] + Estrone 3-sulfate [cytoplasm] -> Estrone 3-sulfate [extracellular] + H+ [cytoplasm]. T02098 C7 (1.0Estrone3-sulfate(CYTO)+1.0H+(EXTR)=>1.0Estrone3-sulfate(EXTR)+1.0H+(CYTO)), encoded by COBRAProtein64 or COBRAProtein450.
- 1-Pyrroline-2-carboxylate [extracellular] <-> 1-Pyrroline-2-carboxylate [cytoplasm]. T00821 165 C7 (1.01-Pyrroline-2-carboxylate(EXTR)<=>1.01-Pyrroline-2-carboxylate(CYTO)), encoded by COBRAProtein128 or COBRAProtein226 or COBRAProtein264 or COBRAProtein552 or COBRAProtein599 or COBRAProtein831 or COBRAProtein220 or COBRAProtein613.
- Allantoin [extracellular] + H+ [extracellular] -> H+ [cytoplasm] + Allantoin [cytoplasm]. T01647 C7 (1.0Allantoin(EXTR)+1.0H+(EXTR)=>1.0Allantoin(CYTO)+1.0H+(CYTO)), encoded by COBRAProtein184 or COBRAProtein516 or COBRAProtein775 or COBRAProtein112 or COBRAProtein715 or COBRAProtein112 or COBRAProtein715.
- GTP [extracellular] <-> GTP [cytoplasm]. T01918 85 C9 (1.0GTP(EXTR)<=>1.0GTP(CYTO)), encoded by COBRAProtein128 or COBRAProtein226 or COBRAProtein264 or COBRAProtein552 or COBRAProtein599 or COBRAProtein831 or COBRAProtein613 or COBRAProtein327.
- Uridine [extracellular] + H+ [extracellular] -> H+ [cytoplasm] + Uridine [cytoplasm]. T01649 C7 (1.0Uridine(EXTR)+1.0H+(EXTR)=>1.0Uridine(CYTO)+1.0H+(CYTO)), encoded by COBRAProtein184 or COBRAProtein516 or COBRAProtein775 or COBRAProtein112 or COBRAProtein715 or COBRAProtein112 or COBRAProtein715.
- (S)(+)-Allantoin [extracellular] + H+ [extracellular] -> H+ [cytoplasm] + (S)(+)-Allantoin [cytoplasm]. T01647 2 0 C7 (1.0(S)(+)-Allantoin(EXTR)+1.0H+(EXTR)=>1.0(S)(+)-Allantoin(CYTO)+1.0H+(CYTO)), encoded by COBRAProtein184 or COBRAProtein516 or COBRAProtein775 or COBRAProtein112 or COBRAProtein715 or COBRAProtein112 or COBRAProtein715.
- 3-Methoxy-4-hydroxymandelate [extracellular] <-> 3-Methoxy-4-hydroxymandelate [cytoplasm]. T00821 123 C7 (1.03-Methoxy-4-hydroxymandelate(EXTR)<=>1.03-Methoxy-4-hydroxymandelate(CYTO)), encoded by COBRAProtein128 or COBRAProtein226 or COBRAProtein264 or COBRAProtein552 or COBRAProtein599 or COBRAProtein831 or COBRAProtein220 or COBRAProtein613.
- 3-Methoxy-4-hydroxymandelate [cytoplasm] <-> 3-Methoxy-4-hydroxymandelate [mitochondrion]. T00821 123 C4 (1.03-Methoxy-4-hydroxymandelate(CYTO)<=>1.03-Methoxy-4-hydroxymandelate(MITO)), encoded by COBRAProtein613.
- (R)(-)-Allantoin [extracellular] + H+ [extracellular] -> H+ [cytoplasm] + (R)(-)-Allantoin [cytoplasm]. T01647 1 0 C7 (1.0(R)(-)-Allantoin(EXTR)+1.0H+(EXTR)=>1.0(R)(-)-Allantoin(CYTO)+1.0H+(CYTO)), encoded by COBRAProtein184 or COBRAProtein516 or COBRAProtein775 or COBRAProtein112 or COBRAProtein715 or COBRAProtein112 or COBRAProtein715.
- Nicotinate D-ribonucleoside [extracellular] <-> Nicotinate D-ribonucleoside [cytoplasm]. T01918 99 C7 (1.0NicotinateD-ribonucleoside(EXTR)<=>1.0NicotinateD-ribonucleoside(CYTO)), encoded by COBRAProtein327.
- Guanosine 3'-diphosphate 5'-triphosphate [extracellular] <-> Guanosine 3'-diphosphate 5'-triphosphate [cytoplasm]. T01918 88 C7 (1.0Guanosine3'-diphosphate5'-triphosphate(EXTR)<=>1.0Guanosine3'-diphosphate5'-triphosphate(CYTO)), encoded by COBRAProtein327.
- Deoxyadenosine [extracellular] <-> Deoxyadenosine [cytoplasm]. T01918 9 C7 (1.0Deoxyadenosine(EXTR)<=>1.0Deoxyadenosine(CYTO)), encoded by COBRAProtein327.
- ATP [cytoplasm] + H2O [cytoplasm] + N-Acetyl-D-galactosaminyl-(N-acetylneuraminyl)-D-galactosyl-D-glucosylceramide [cytoplasm] -> N-Acetyl-D-galactosaminyl-(N-acetylneuraminyl)-D-galactosyl-D-glucosylceramide [extracellular] + Orthophosphate [cytoplasm] + ADP [cytoplasm]. T02790 233 0 0 0 0 C7 (1.0N-Acetyl-D-galactosaminyl-(N-acetylneuraminyl)-D-galactosyl-D-glucosylceramide(CYTO)+1.0ATP(CYTO)+1.0H2O(CYTO)=>1.0N-Acetyl-D-galactosaminyl-(N-acetylneuraminyl)-D-galactosyl-D-glucosylceramide(EXTR)+1.0Orthophosphate(CYTO)+1.0ADP(CYTO)), encoded by COBRAProtein256 or COBRAProtein525 or COBRAProtein731 or COBRAProtein127 or COBRAProtein556.
- GDP [extracellular] <-> GDP [cytoplasm]. T01918 90 C7 (1.0GDP(EXTR)<=>1.0GDP(CYTO)), encoded by COBRAProtein327.
- ATP [cytoplasm] + Triacylglycerol [cytoplasm] + H2O [cytoplasm] -> Triacylglycerol [extracellular] + Orthophosphate [cytoplasm] + ADP [cytoplasm]. T02790 2057 0 0 0 0 C7 (1.0Triacylglycerol(CYTO)+1.0ATP(CYTO)+1.0H2O(CYTO)=>1.0Triacylglycerol(EXTR)+1.0Orthophosphate(CYTO)+1.0ADP(CYTO)), encoded by COBRAProtein256 or COBRAProtein525 or COBRAProtein731 or COBRAProtein127 or COBRAProtein556.
- Deoxyguanosine [extracellular] <-> Deoxyguanosine [cytoplasm]. T01918 26 C7 (1.0Deoxyguanosine(EXTR)<=>1.0Deoxyguanosine(CYTO)), encoded by COBRAProtein327.
- ADP [extracellular] <-> ADP [cytoplasm]. T01918 267 C7 (1.0ADP(EXTR)<=>1.0ADP(CYTO)), encoded by COBRAProtein327.
- Inosine [extracellular] <-> Inosine [cytoplasm]. T01918 265 C7 (1.0Inosine(EXTR)<=>1.0Inosine(CYTO)), encoded by COBRAProtein327.
- Deoxycytidine [extracellular] <-> Deoxycytidine [cytoplasm]. T01918 263 C7 (1.0Deoxycytidine(EXTR)<=>1.0Deoxycytidine(CYTO)), encoded by COBRAProtein327.
- 3-(Imidazol-4-yl)-2-oxopropyl phosphate [cytoplasm] + ATP [cytoplasm] + H2O [cytoplasm] -> 3-(Imidazol-4-yl)-2-oxopropyl phosphate [extracellular] + Orthophosphate [cytoplasm] + ADP [cytoplasm]. T02631 468 0 0 0 0 C7 (1.03-(Imidazol-4-yl)-2-oxopropylphosphate(CYTO)+1.0ATP(CYTO)+1.0H2O(CYTO)=>1.03-(Imidazol-4-yl)-2-oxopropylphosphate(EXTR)+1.0Orthophosphate(CYTO)+1.0ADP(CYTO)), encoded by COBRAProtein111 or COBRAProtein113 or COBRAProtein448 or COBRAProtein449 or COBRAProtein118 or COBRAProtein436 or COBRAProtein111 or COBRAProtein113 or COBRAProtein448 or COBRAProtein449 or COBRAProtein15 or COBRAProtein777 or COBRAProtein295 or COBRAProtein841 or COBRAProtein118 or COBRAProtein436.
- ATP [cytoplasm] + H2O [cytoplasm] + alpha-D-Mannosyl-beta-D-mannosyl-diacetylchitobiosyldiphosphodolichol [cytoplasm] -> alpha-D-Mannosyl-beta-D-mannosyl-diacetylchitobiosyldiphosphodolichol [extracellular] + Orthophosphate [cytoplasm] + ADP [cytoplasm]. T02790 2349 0 0 0 0 C7 (1.0alpha-D-Mannosyl-beta-D-mannosyl-diacetylchitobiosyldiphosphodolichol(CYTO)+1.0ATP(CYTO)+1.0H2O(CYTO)=>1.0alpha-D-Mannosyl-beta-D-mannosyl-diacetylchitobiosyldiphosphodolichol(EXTR)+1.0Orthophosphate(CYTO)+1.0ADP(CYTO)), encoded by COBRAProtein256 or COBRAProtein525 or COBRAProtein731 or COBRAProtein127 or COBRAProtein556.
- Dihydropteroate [extracellular] <-> Dihydropteroate [cytoplasm]. T00821 1 C7 (1.0Dihydropteroate(EXTR)<=>1.0Dihydropteroate(CYTO)), encoded by COBRAProtein128 or COBRAProtein226 or COBRAProtein264 or COBRAProtein552 or COBRAProtein599 or COBRAProtein831 or COBRAProtein220 or COBRAProtein613.
- (R)-Lactate [extracellular] <-> (R)-Lactate [mitochondrion]. T00821 457 C74 (1.0(R)-Lactate(EXTR)<=>1.0(R)-Lactate(MITO)), encoded by COBRAProtein128 or COBRAProtein226 or COBRAProtein264 or COBRAProtein552 or COBRAProtein599 or COBRAProtein831 or COBRAProtein220 or COBRAProtein613.
- ATP [cytoplasm] + H2O [cytoplasm] + 2-Acyl-sn-glycero-3-phosphoethanolamine [cytoplasm] -> 2-Acyl-sn-glycero-3-phosphoethanolamine [extracellular] + Orthophosphate [cytoplasm] + ADP [cytoplasm]. T02790 301 0 0 0 0 C7 (1.02-Acyl-sn-glycero-3-phosphoethanolamine(CYTO)+1.0ATP(CYTO)+1.0H2O(CYTO)=>1.02-Acyl-sn-glycero-3-phosphoethanolamine(EXTR)+1.0Orthophosphate(CYTO)+1.0ADP(CYTO)), encoded by COBRAProtein256 or COBRAProtein525 or COBRAProtein731 or COBRAProtein127 or COBRAProtein556.
- L-2-Aminoadipate [extracellular] + H+ [extracellular] -> H+ [cytoplasm] + L-2-Aminoadipate [cytoplasm]. T01405 1 0 C7 (1.0L-2-Aminoadipate(EXTR)+1.0H+(EXTR)=>1.0L-2-Aminoadipate(CYTO)+1.0H+(CYTO)), encoded by COBRAProtein12 or COBRAProtein63 or COBRAProtein94 or COBRAProtein426 or COBRAProtein543 or COBRAProtein783 or COBRAProtein12 or COBRAProtein63 or COBRAProtein94 or COBRAProtein426 or COBRAProtein543 or COBRAProtein783 or COBRAProtein12 or COBRAProtein63 or COBRAProtein94 or COBRAProtein426 or COBRAProtein543 or COBRAProtein783 or COBRAProtein12 or COBRAProtein63 or COBRAProtein94 or COBRAProtein426 or COBRAProtein543 or COBRAProtein783 or COBRAProtein63 or COBRAProtein94 or COBRAProtein543 or COBRAProtein783 or COBRAProtein347 or COBRAProtein290 or COBRAProtein637 or COBRAProtein12 or COBRAProtein63 or COBRAProtein426 or COBRAProtein514 or COBRAProtein783 or COBRAProtein19 or COBRAProtein20 or COBRAProtein19 or COBRAProtein20 or COBRAProtein735 or COBRAProtein591 or COBRAProtein618 or COBRAProtein12 or COBRAProtein426 or COBRAProtein514 or COBRAProtein290 or COBRAProtein637 or COBRAProtein912.
- ATP [cytoplasm] + H2O [cytoplasm] + D-erythro-1-(Imidazol-4-yl)glycerol 3-phosphate [cytoplasm] -> D-erythro-1-(Imidazol-4-yl)glycerol 3-phosphate [extracellular] + Orthophosphate [cytoplasm] + ADP [cytoplasm]. T02631 463 0 0 0 0 C7 (1.0D-erythro-1-(Imidazol-4-yl)glycerol3-phosphate(CYTO)+1.0ATP(CYTO)+1.0H2O(CYTO)=>1.0D-erythro-1-(Imidazol-4-yl)glycerol3-phosphate(EXTR)+1.0Orthophosphate(CYTO)+1.0ADP(CYTO)), encoded by COBRAProtein111 or COBRAProtein113 or COBRAProtein448 or COBRAProtein449 or COBRAProtein118 or COBRAProtein436 or COBRAProtein111 or COBRAProtein113 or COBRAProtein448 or COBRAProtein449 or COBRAProtein15 or COBRAProtein777 or COBRAProtein295 or COBRAProtein841 or COBRAProtein118 or COBRAProtein436.
- ATP [cytoplasm] + H2O [cytoplasm] + Geranyl diphosphate [cytoplasm] -> Geranyl diphosphate [extracellular] + Orthophosphate [cytoplasm] + ADP [cytoplasm]. T02790 2354 0 0 0 0 C7 (1.0Geranyldiphosphate(CYTO)+1.0ATP(CYTO)+1.0H2O(CYTO)=>1.0Geranyldiphosphate(EXTR)+1.0Orthophosphate(CYTO)+1.0ADP(CYTO)), encoded by COBRAProtein256 or COBRAProtein525 or COBRAProtein731 or COBRAProtein127 or COBRAProtein556.
- (R)-Pantoate [extracellular] -> (R)-Pantoate [cytoplasm]. T00821 376 C7 (1.0(R)-Pantoate(EXTR)=>1.0(R)-Pantoate(CYTO)), encoded by COBRAProtein128 or COBRAProtein226 or COBRAProtein264 or COBRAProtein552 or COBRAProtein599 or COBRAProtein831 or COBRAProtein220 or COBRAProtein613.
- L-Isoleucine [extracellular] <-> L-Isoleucine [cytoplasm]. T00743 C7 (1.0L-Isoleucine(EXTR)<=>1.0L-Isoleucine(CYTO)), encoded by COBRAProtein53.
- L-Isoleucine [extracellular] + H+ [cytoplasm] <-> H+ [extracellular] + L-Isoleucine [cytoplasm]. T01526 C7 (1.0L-Isoleucine(EXTR)+1.0H+(CYTO)<=>1.0L-Isoleucine(CYTO)+1.0H+(EXTR)), encoded by COBRAProtein12 or COBRAProtein63 or COBRAProtein94 or COBRAProtein426 or COBRAProtein543 or COBRAProtein783 or COBRAProtein12 or COBRAProtein63 or COBRAProtein94 or COBRAProtein426 or COBRAProtein543 or COBRAProtein783 or COBRAProtein12 or COBRAProtein63 or COBRAProtein94 or COBRAProtein426 or COBRAProtein543 or COBRAProtein783 or COBRAProtein300 or COBRAProtein842 or COBRAProtein618 or COBRAProtein213.
- S-Adenosyl-L-homocysteine [extracellular] <-> S-Adenosyl-L-homocysteine [cytoplasm]. T01918 286 C7 (1.0S-Adenosyl-L-homocysteine(EXTR)<=>1.0S-Adenosyl-L-homocysteine(CYTO)), encoded by COBRAProtein327.
- ADP [extracellular] + H+ [cytoplasm] <-> H+ [extracellular] + ADP [cytoplasm]. T01223 C9 (1.0ADP(EXTR)+1.0H+(CYTO)<=>1.0ADP(CYTO)+1.0H+(EXTR)), encoded by COBRAProtein751 or COBRAProtein305 or COBRAProtein234 or COBRAProtein273 or COBRAProtein580 or COBRAProtein851 or COBRAProtein792 or COBRAProtein614 or COBRAProtein698.
- (S)-Lactate [extracellular] <-> (S)-Lactate [mitochondrion]. T00821 456 C74 (1.0(S)-Lactate(EXTR)<=>1.0(S)-Lactate(MITO)), encoded by COBRAProtein128 or COBRAProtein226 or COBRAProtein264 or COBRAProtein552 or COBRAProtein599 or COBRAProtein831 or COBRAProtein220 or COBRAProtein613.
- ATP [cytoplasm] + H2O [cytoplasm] + Sulfatide [cytoplasm] -> Sulfatide [extracellular] + Orthophosphate [cytoplasm] + ADP [cytoplasm]. T02790 237 0 0 0 0 C7 (1.0Sulfatide(CYTO)+1.0ATP(CYTO)+1.0H2O(CYTO)=>1.0Sulfatide(EXTR)+1.0Orthophosphate(CYTO)+1.0ADP(CYTO)), encoded by COBRAProtein256 or COBRAProtein525 or COBRAProtein731 or COBRAProtein127 or COBRAProtein556.
- 3-Hydroxy-N6,N6,N6-trimethyl-L-lysine [cytoplasm] <-> 3-Hydroxy-N6,N6,N6-trimethyl-L-lysine [extracellular]. T00016 3160 C9 (1.03-Hydroxy-N6,N6,N6-trimethyl-L-lysine(CYTO)<=>1.03-Hydroxy-N6,N6,N6-trimethyl-L-lysine(EXTR)), encoded by COBRAProtein128 or COBRAProtein226 or COBRAProtein264 or COBRAProtein552 or COBRAProtein599 or COBRAProtein831 or COBRAProtein142.
- ATP [cytoplasm] + H2O [cytoplasm] + (S)-2-Acetolactate [cytoplasm] -> (S)-2-Acetolactate [extracellular] + Orthophosphate [cytoplasm] + ADP [cytoplasm]. T02790 4173 0 0 0 0 C7 (1.0(S)-2-Acetolactate(CYTO)+1.0ATP(CYTO)+1.0H2O(CYTO)=>1.0(S)-2-Acetolactate(EXTR)+1.0Orthophosphate(CYTO)+1.0ADP(CYTO)), encoded by COBRAProtein256 or COBRAProtein525 or COBRAProtein731 or COBRAProtein127 or COBRAProtein556.
- ATP [cytoplasm] + H2O [cytoplasm] + (S)-2,3-Epoxysqualene [cytoplasm] -> (S)-2,3-Epoxysqualene [extracellular] + Orthophosphate [cytoplasm] + ADP [cytoplasm]. T02790 4191 0 0 0 0 C7 (1.0(S)-2,3-Epoxysqualene(CYTO)+1.0ATP(CYTO)+1.0H2O(CYTO)=>1.0(S)-2,3-Epoxysqualene(EXTR)+1.0Orthophosphate(CYTO)+1.0ADP(CYTO)), encoded by COBRAProtein256 or COBRAProtein525 or COBRAProtein731 or COBRAProtein127 or COBRAProtein556.
- ATP [mitochondrion] + Thiamin diphosphate [mitochondrion] + H2O [mitochondrion] -> ADP [mitochondrion] + Orthophosphate [mitochondrion] + Thiamin diphosphate [cytoplasm]. T02631 578 0 0 0 0 C4 (1.0Thiamindiphosphate(MITO)+1.0ATP(MITO)+1.0H2O(MITO)=>1.0Thiamindiphosphate(CYTO)+1.0Orthophosphate(MITO)+1.0ADP(MITO)), encoded by COBRAProtein15 or COBRAProtein777 or COBRAProtein295.
- Thiamin diphosphate [extracellular] + H+ [cytoplasm] <-> H+ [extracellular] + Thiamin diphosphate [cytoplasm]. T01225 C9 (1.0Thiamindiphosphate(EXTR)+1.0H+(CYTO)<=>1.0Thiamindiphosphate(CYTO)+1.0H+(EXTR)), encoded by COBRAProtein528 or COBRAProtein751 or COBRAProtein3 or COBRAProtein5 or COBRAProtein91 or COBRAProtein336 or COBRAProtein416 or COBRAProtein503 or COBRAProtein305 or COBRAProtein3 or COBRAProtein5 or COBRAProtein91 or COBRAProtein336 or COBRAProtein416 or COBRAProtein503 or COBRAProtein234 or COBRAProtein273 or COBRAProtein580 or COBRAProtein892 or COBRAProtein851 or COBRAProtein792 or COBRAProtein896 or COBRAProtein3 or COBRAProtein5 or COBRAProtein91 or COBRAProtein416 or COBRAProtein614 or COBRAProtein698 or COBRAProtein173 or COBRAProtein415 or COBRAProtein528.
- ATP [cytoplasm] + H2O [cytoplasm] + Thiamin diphosphate [cytoplasm] -> Thiamin diphosphate [extracellular] + Orthophosphate [cytoplasm] + ADP [cytoplasm]. T02631 578 0 0 0 0 C7 (1.0Thiamindiphosphate(CYTO)+1.0ATP(CYTO)+1.0H2O(CYTO)=>1.0Thiamindiphosphate(EXTR)+1.0Orthophosphate(CYTO)+1.0ADP(CYTO)), encoded by COBRAProtein111 or COBRAProtein113 or COBRAProtein448 or COBRAProtein449 or COBRAProtein118 or COBRAProtein436 or COBRAProtein111 or COBRAProtein113 or COBRAProtein448 or COBRAProtein449 or COBRAProtein15 or COBRAProtein777 or COBRAProtein295 or COBRAProtein841 or COBRAProtein118 or COBRAProtein436.
- Thiamin diphosphate [extracellular] -> Thiamin diphosphate [cytoplasm]. T02245 C7 (1.0Thiamindiphosphate(EXTR)=>1.0Thiamindiphosphate(CYTO)), encoded by COBRAProtein501.
- Thiamin diphosphate [cytoplasm] <-> Thiamin diphosphate [extracellular]. T00016 2475 C9 (1.0Thiamindiphosphate(CYTO)<=>1.0Thiamindiphosphate(EXTR)), encoded by COBRAProtein128 or COBRAProtein226 or COBRAProtein264 or COBRAProtein552 or COBRAProtein599 or COBRAProtein831.
- 3-Dehydroquinate [extracellular] <-> 3-Dehydroquinate [cytoplasm]. T00821 184 C7 (1.03-Dehydroquinate(EXTR)<=>1.03-Dehydroquinate(CYTO)), encoded by COBRAProtein128 or COBRAProtein226 or COBRAProtein264 or COBRAProtein552 or COBRAProtein599 or COBRAProtein831 or COBRAProtein220 or COBRAProtein613.
- Thymidine [extracellular] <-> Thymidine [cytoplasm]. T01918 50 C7 (1.0Thymidine(EXTR)<=>1.0Thymidine(CYTO)), encoded by COBRAProtein327.
- Deoxyuridine [extracellular] <-> Deoxyuridine [cytoplasm]. T01918 54 C7 (1.0Deoxyuridine(EXTR)<=>1.0Deoxyuridine(CYTO)), encoded by COBRAProtein327.
- ATP [mitochondrion] + 2-(alpha-Hydroxyethyl)thiamine diphosphate [mitochondrion] + H2O [mitochondrion] -> ADP [mitochondrion] + Orthophosphate [mitochondrion] + 2-(alpha-Hydroxyethyl)thiamine diphosphate [cytoplasm]. T02631 577 0 0 0 0 C4 (1.02-(alpha-Hydroxyethyl)thiaminediphosphate(MITO)+1.0ATP(MITO)+1.0H2O(MITO)=>1.02-(alpha-Hydroxyethyl)thiaminediphosphate(CYTO)+1.0Orthophosphate(MITO)+1.0ADP(MITO)), encoded by COBRAProtein15 or COBRAProtein777 or COBRAProtein295.
- Riboflavin [extracellular] -> Riboflavin [cytoplasm]. T00290 C7 (1.0Riboflavin(EXTR)=>1.0Riboflavin(CYTO)), encoded by COBRAProtein50 or COBRAProtein340 or COBRAProtein770 or COBRAProtein207 or COBRAProtein804 or COBRAProtein50 or COBRAProtein340 or COBRAProtein770 or COBRAProtein50 or COBRAProtein340 or COBRAProtein770 or COBRAProtein50 or COBRAProtein340 or COBRAProtein770 or COBRAProtein50 or COBRAProtein340 or COBRAProtein770 or COBRAProtein50 or COBRAProtein340 or COBRAProtein770 or COBRAProtein50 or COBRAProtein340 or COBRAProtein770 or COBRAProtein50 or COBRAProtein340 or COBRAProtein770 or COBRAProtein50 or COBRAProtein340 or COBRAProtein770 or COBRAProtein50 or COBRAProtein340 or COBRAProtein770 or COBRAProtein207 or COBRAProtein804 or COBRAProtein207 or COBRAProtein907 or COBRAProtein643.
- AMP [extracellular] + ATP [cytoplasm] + H2O [cytoplasm] -> AMP [cytoplasm] + Orthophosphate [cytoplasm] + ADP [cytoplasm]. T02699 0 0 2457 0 0 C7 (1.0AMP(EXTR)+1.0ATP(CYTO)+1.0H2O(CYTO)=>1.0Orthophosphate(CYTO)+1.0ADP(CYTO)+1.0AMP(CYTO)), encoded by COBRAProtein111 or COBRAProtein113 or COBRAProtein448 or COBRAProtein449.
- NAD+ [extracellular] + dAMP [cytoplasm] <-> dAMP [extracellular] + NAD+ [cytoplasm]. T01199 C9 (1.0NAD+(EXTR)+1.0dAMP(CYTO)<=>1.0NAD+(CYTO)+1.0dAMP(EXTR)), encoded by COBRAProtein751 or COBRAProtein305 or COBRAProtein273 or COBRAProtein580 or COBRAProtein851 or COBRAProtein787 or COBRAProtein614 or COBRAProtein698.
- NAD+ [extracellular] + dGMP [cytoplasm] <-> dGMP [extracellular] + NAD+ [cytoplasm]. T01200 C9 (1.0NAD+(EXTR)+1.0dGMP(CYTO)<=>1.0NAD+(CYTO)+1.0dGMP(EXTR)), encoded by COBRAProtein751 or COBRAProtein305 or COBRAProtein273 or COBRAProtein580 or COBRAProtein851 or COBRAProtein787 or COBRAProtein614 or COBRAProtein698.
- H+ [extracellular] + 5-(2-Hydroxyethyl)-4-methylthiazole [cytoplasm] <-> 5-(2-Hydroxyethyl)-4-methylthiazole [extracellular] + H+ [cytoplasm]. T00716 524 0 C7 (1.05-(2-Hydroxyethyl)-4-methylthiazole(CYTO)+1.0H+(EXTR)<=>1.05-(2-Hydroxyethyl)-4-methylthiazole(EXTR)+1.0H+(CYTO)), encoded by COBRAProtein528 or COBRAProtein3 or COBRAProtein5 or COBRAProtein91 or COBRAProtein336 or COBRAProtein416 or COBRAProtein503 or COBRAProtein3 or COBRAProtein5 or COBRAProtein91 or COBRAProtein336 or COBRAProtein416 or COBRAProtein503 or COBRAProtein892 or COBRAProtein896 or COBRAProtein3 or COBRAProtein5 or COBRAProtein91 or COBRAProtein416 or COBRAProtein173 or COBRAProtein415 or COBRAProtein528.
- H+ [extracellular] + 4-Methyl-5-(2-phosphoethyl)-thiazole [cytoplasm] <-> 4-Methyl-5-(2-phosphoethyl)-thiazole [extracellular] + H+ [cytoplasm]. T00716 523 0 C7 (1.04-Methyl-5-(2-phosphoethyl)-thiazole(CYTO)+1.0H+(EXTR)<=>1.04-Methyl-5-(2-phosphoethyl)-thiazole(EXTR)+1.0H+(CYTO)), encoded by COBRAProtein528 or COBRAProtein3 or COBRAProtein5 or COBRAProtein91 or COBRAProtein336 or COBRAProtein416 or COBRAProtein503 or COBRAProtein3 or COBRAProtein5 or COBRAProtein91 or COBRAProtein336 or COBRAProtein416 or COBRAProtein503 or COBRAProtein892 or COBRAProtein896 or COBRAProtein3 or COBRAProtein5 or COBRAProtein91 or COBRAProtein416 or COBRAProtein173 or COBRAProtein415 or COBRAProtein528.
- 5-Amino-4-imidazolecarboxyamide [cytoplasm] + ATP [cytoplasm] + H2O [cytoplasm] -> 5-Amino-4-imidazolecarboxyamide [extracellular] + Orthophosphate [cytoplasm] + ADP [cytoplasm]. T02631 350 0 0 0 0 C7 (1.0ATP(CYTO)+1.05-Amino-4-imidazolecarboxyamide(CYTO)+1.0H2O(CYTO)=>1.0Orthophosphate(CYTO)+1.0ADP(CYTO)+1.05-Amino-4-imidazolecarboxyamide(EXTR)), encoded by COBRAProtein111 or COBRAProtein113 or COBRAProtein448 or COBRAProtein449 or COBRAProtein118 or COBRAProtein436 or COBRAProtein111 or COBRAProtein113 or COBRAProtein448 or COBRAProtein449 or COBRAProtein15 or COBRAProtein777 or COBRAProtein295 or COBRAProtein841 or COBRAProtein118 or COBRAProtein436.
- ATP [cytoplasm] + H2O [cytoplasm] + Retinal [cytoplasm] -> Retinal [extracellular] + Orthophosphate [cytoplasm] + ADP [cytoplasm]. T02790 366 0 0 0 0 C7 (1.0Retinal(CYTO)+1.0ATP(CYTO)+1.0H2O(CYTO)=>1.0Retinal(EXTR)+1.0Orthophosphate(CYTO)+1.0ADP(CYTO)), encoded by COBRAProtein256 or COBRAProtein525 or COBRAProtein731 or COBRAProtein127 or COBRAProtein556.
- ATP [cytoplasm] + H2O [cytoplasm] + 3-Keto-4-methylzymosterol [cytoplasm] -> 3-Keto-4-methylzymosterol [extracellular] + Orthophosphate [cytoplasm] + ADP [cytoplasm]. T02790 3561 0 0 0 0 C7 (1.03-Keto-4-methylzymosterol(CYTO)+1.0ATP(CYTO)+1.0H2O(CYTO)=>1.03-Keto-4-methylzymosterol(EXTR)+1.0Orthophosphate(CYTO)+1.0ADP(CYTO)), encoded by COBRAProtein256 or COBRAProtein525 or COBRAProtein731 or COBRAProtein127 or COBRAProtein556.
- 2-Dehydropantoate [extracellular] -> 2-Dehydropantoate [cytoplasm]. T00016 2291 C9 (1.02-Dehydropantoate(EXTR)=>1.02-Dehydropantoate(CYTO)), encoded by COBRAProtein128 or COBRAProtein226 or COBRAProtein264 or COBRAProtein552 or COBRAProtein599 or COBRAProtein831 or COBRAProtein613.
- 2-Dehydropantoate [mitochondrion] <-> 2-Dehydropantoate [cytoplasm]. T00016 2291 C4 (1.02-Dehydropantoate(MITO)<=>1.02-Dehydropantoate(CYTO)), encoded by COBRAProtein613.
- Orthophosphate [extracellular] + H+ [extracellular] <-> H+ [cytoplasm] + Orthophosphate [cytoplasm]. T00823 C7 (1.0Orthophosphate(EXTR)+1.0H+(EXTR)<=>1.0Orthophosphate(CYTO)+1.0H+(CYTO)), encoded by COBRAProtein380 or COBRAProtein394 or COBRAProtein813 or COBRAProtein721 or COBRAProtein568 or COBRAProtein569 or COBRAProtein570 or COBRAProtein571 or COBRAProtein835.
- H+ [extracellular] + Methylglyoxal [cytoplasm] <-> Methylglyoxal [extracellular] + H+ [cytoplasm]. T00443 C7 (1.0Methylglyoxal(CYTO)+1.0H+(EXTR)<=>1.0Methylglyoxal(EXTR)+1.0H+(CYTO)), encoded by COBRAProtein544 or COBRAProtein238 or COBRAProtein141 or COBRAProtein418.
- H+ [extracellular] + L-Homoserine [cytoplasm] <-> L-Homoserine [extracellular] + H+ [cytoplasm]. T00489 C7 (1.0L-Homoserine(CYTO)+1.0H+(EXTR)<=>1.0L-Homoserine(EXTR)+1.0H+(CYTO)), encoded by COBRAProtein544 or COBRAProtein141 or COBRAProtein802.
- Ethanolamine [extracellular] + H+ [extracellular] <-> H+ [cytoplasm] + Ethanolamine [cytoplasm]. T01470 C7 (1.0Ethanolamine(EXTR)+1.0H+(EXTR)<=>1.0Ethanolamine(CYTO)+1.0H+(CYTO)), encoded by COBRAProtein12 or COBRAProtein63 or COBRAProtein94 or COBRAProtein426 or COBRAProtein543 or COBRAProtein783 or COBRAProtein12 or COBRAProtein63 or COBRAProtein94 or COBRAProtein426 or COBRAProtein543 or COBRAProtein783 or COBRAProtein12 or COBRAProtein63 or COBRAProtein94 or COBRAProtein426 or COBRAProtein543 or COBRAProtein783 or COBRAProtein12 or COBRAProtein426 or COBRAProtein514 or COBRAProtein912.
- Geranylgeranyl diphosphate [cytoplasm] + ATP [cytoplasm] + H2O [cytoplasm] -> Geranylgeranyl diphosphate [extracellular] + Orthophosphate [cytoplasm] + ADP [cytoplasm]. T02790 2903 0 0 0 0 C7 (1.0Geranylgeranyldiphosphate(CYTO)+1.0ATP(CYTO)+1.0H2O(CYTO)=>1.0Geranylgeranyldiphosphate(EXTR)+1.0Orthophosphate(CYTO)+1.0ADP(CYTO)), encoded by COBRAProtein256 or COBRAProtein525 or COBRAProtein731 or COBRAProtein127 or COBRAProtein556.
- dTTP [extracellular] + dTMP [cytoplasm] <-> dTMP [extracellular] + dTTP [cytoplasm]. T01189 C9 (1.0dTTP(EXTR)+1.0dTMP(CYTO)<=>1.0dTTP(CYTO)+1.0dTMP(EXTR)), encoded by COBRAProtein305 or COBRAProtein851 or COBRAProtein787 or COBRAProtein698.
- dTDP [mitochondrion] + dTTP [cytoplasm] <-> dTTP [mitochondrion] + dTDP [cytoplasm]. T01188 C4 (1.0dTTP(CYTO)+1.0dTDP(MITO)<=>1.0dTTP(MITO)+1.0dTDP(CYTO)), encoded by COBRAProtein305 or COBRAProtein576 or COBRAProtein851 or COBRAProtein787 or COBRAProtein698.
- dTTP [extracellular] + dTDP [cytoplasm] <-> dTDP [extracellular] + dTTP [cytoplasm]. T01188 C9 (1.0dTTP(EXTR)+1.0dTDP(CYTO)<=>1.0dTTP(CYTO)+1.0dTDP(EXTR)), encoded by COBRAProtein305 or COBRAProtein851 or COBRAProtein787 or COBRAProtein698.